Phyllobacterium_sp__MAG_01__testmultiplegenomes_RAST_fbamodel_SEED_model (TheMEMOLab/SalmonMicrobialGenomeAtlas_SMGA): Tryptophan metabolism
Organism: Phyllobacterium sp.
5 reactions and 5 genes.
The model file names no subsystems; reactions are grouped by the subsystem or pathway that their identifiers have in BiGG, VMH, KEGG or MetaCyc, so a group may be only a fragment of its pathway.

1. 3-Hydroxy-L-kynurenine hydrolase, EC 3.7.1.3
   H2O + 3-Hydroxy-L-kynurenine -> L-Alanine + H+ + 3-Hydroxyanthranilate  (cytosol_0)
   Genes: Phyllobacterium_sp._MAG_01__testmultiplegenomes.RAST.CDS.344

2. L-Kynurenine hydrolase, EC 3.7.1.3
   H2O + L-Kynurenine <-> L-Alanine + H+ + Anthranilate  (cytosol_0)
   Genes: Phyllobacterium_sp._MAG_01__testmultiplegenomes.RAST.CDS.344

3. rxn02989
   2-Amino-3-carboxymuconate semialdehyde -> H2O + Quinolinate  (cytosol_0)
   Genes: unknown gene

4. Indole-3-acetamide amidohydrolase, EC 3.5.1.4
   H2O + Indole-3-acetamide -> NH3 + Indoleacetate  (cytosol_0)
   Genes: Phyllobacterium_sp._MAG_01__testmultiplegenomes.RAST.CDS.756 or Phyllobacterium_sp._MAG_01__testmultiplegenomes.RAST.CDS.4209 or Phyllobacterium_sp._MAG_01__testmultiplegenomes.RAST.CDS.356

5. L-tryptophan:oxygen 2,3-oxidoreductase (decyclizing), EC 1.13.11.11, 1.13.11.52
   O2 + L-Tryptophan -> N-Formylkynurenine  (cytosol_0)
   Genes: Phyllobacterium_sp._MAG_01__testmultiplegenomes.RAST.CDS.343